# Glyoxylate and dicarboxylate metabolism - Pseudescherichia vulneris
KEGG pathway pvj00630
Organism: Pseudescherichia vulneris (Prokaryotes > Bacteria > Enterobacteria > Pseudescherichia)
Derived from the reference map by orthology, which does not show that the pathway is active here.
Class: Metabolism > Carbohydrate metabolism

Glyoxylate cycle (module M00012, complete in this genome):
(1) Acetyl-CoA + Oxaloacetate <=> Citrate. Citrate + CoA <=> Acetyl-CoA + H2O + Oxaloacetate (R00351, EC 2.3.3.1). Catalysed by citrate synthase: LMA04_06110.
(2) Citrate <=> cis-Aconitate. Citrate <=> cis-Aconitate + H2O (R01325, EC 4.2.1.3). Catalysed by aconitate hydratase: acnA (LMA04_01285); aconitate hydratase 2 / 2-methylisocitrate dehydratase: acnB (LMA04_08460).
(3) cis-Aconitate <=> Isocitrate. Isocitrate <=> cis-Aconitate + H2O (R01900, EC 4.2.1.3). Catalysed by aconitate hydratase: acnA; aconitate hydratase 2 / 2-methylisocitrate dehydratase: acnB.
(4) Isocitrate => Glyoxylate. Isocitrate <=> Succinate + Glyoxylate (R00479, EC 4.1.3.1). Catalysed by isocitrate/methylisocitrate lyase: aceA (LMA04_13715).
(5) Acetyl-CoA + Glyoxylate <=> (S)-Malate. (S)-Malate + CoA <=> Acetyl-CoA + H2O + Glyoxylate (R00472, EC 2.3.3.9). Catalysed by malate synthase: aceB (LMA04_13710).
(6) (S)-Malate <=> Oxaloacetate. (S)-Malate + NAD+ <=> Oxaloacetate + NADH + H+ (R00342, EC 1.1.1.37). Catalysed by malate dehydrogenase: mdh (LMA04_10245).

Further reactions:
* (R)-Methylmalonyl-CoA <=> Succinyl-CoA (R00833, EC 5.4.99.2). Catalysed by methylmalonyl-CoA mutase: scpA (LMA04_15800).
* 2-Phosphoglycolate => Glycolate. 2-Phosphoglycolate + H2O <=> Glycolate + Orthophosphate (R01334, EC 3.1.3.18). Catalysed by phosphoglycolate phosphatase: gph (LMA04_10890).
* Hydrogen peroxide => Oxygen. 2 Hydrogen peroxide <=> Oxygen + 2 H2O (R00009, EC 1.11.1.6). Catalysed by catalase: katE (LMA04_03715).
* Glycine => L-Serine. 5,10-Methylenetetrahydrofolate + Glycine + H2O <=> Tetrahydrofolate + L-Serine (R00945, EC 2.1.2.1). Catalysed by glycine hydroxymethyltransferase: LMA04_17485.
* Hydroxypyruvate => D-Glycerate. D-Glycerate + NAD+ <=> Hydroxypyruvate + NADH + H+ (R01388, EC 1.1.1.81). Catalysed by glyoxylate/hydroxypyruvate/2-ketogluconate reductase: ghrB (LMA04_11670); glyoxylate/hydroxypyruvate reductase: LMA04_02535, ghrA (LMA04_04520).
* Hydroxypyruvate => D-Glycerate. D-Glycerate + NADP+ <=> Hydroxypyruvate + NADPH + H+ (R01392, EC 1.1.1.79, 1.1.1.81). Catalysed by glyoxylate/hydroxypyruvate/2-ketogluconate reductase: ghrB; glyoxylate/hydroxypyruvate reductase: LMA04_02535, ghrA.
* Glycine => Ammonia. Glycine + Tetrahydrofolate + NAD+ <=> 5,10-Methylenetetrahydrofolate + Ammonia + CO2 + NADH + H+ (R01221, EC 1.4.1.27). Catalysed by glycine cleavage system P protein (glycine dehydrogenase): gcvP (LMA04_15865); dihydrolipoyl dehydrogenase: lpdA (LMA04_08480); glycine cleavage system T protein (aminomethyltransferase): gcvT (LMA04_15855); glycine cleavage system H protein: gcvH (LMA04_15860).
* L-Glutamate => L-threo-3-Methylaspartate. L-threo-3-Methylaspartate <=> L-Glutamate (R00262, EC 5.4.99.1). Catalysed by methylaspartate mutase sigma subunit: LMA04_06025; methylaspartate mutase epsilon subunit: LMA04_06035.
* L-threo-3-Methylaspartate => Mesaconate. L-threo-3-Methylaspartate <=> Mesaconate + Ammonia (R03696, EC 4.3.1.2). Catalysed by methylaspartate ammonia-lyase: LMA04_06040.
* Formate <=> CO2. Formate + NAD+ <=> H+ + CO2 + NADH (R00519, EC 1.17.1.9). Catalysed by formate dehydrogenase major subunit: fdhF (LMA04_12085), fdnG (LMA04_12715); formate dehydrogenase iron-sulfur subunit: fdxH (LMA04_12710); formate dehydrogenase subunit gamma: fdoI (LMA04_12705).
* Glycolaldehyde <=> Glycolate. Glycolaldehyde + NAD+ + H2O <=> Glycolate + NADH + H+ (R01333, EC 1.2.1.21). Catalysed by lactaldehyde dehydrogenase / glycolaldehyde dehydrogenase: aldA (LMA04_01870).
* Glycolate <=> Glyoxylate. Glycolate + NADP+ <=> Glyoxylate + NADPH + H+ (R00465, EC 1.1.1.79). Catalysed by glyoxylate/hydroxypyruvate/2-ketogluconate reductase: ghrB; glyoxylate/hydroxypyruvate reductase: LMA04_02535, ghrA.
* L-Glutamate => L-Glutamine. ATP + L-Glutamate + Ammonia <=> ADP + Orthophosphate + L-Glutamine (R00253, EC 6.3.1.2). Catalysed by glutamine synthetase: glnA (LMA04_12670).
* D-Glycerate <=> 2-Hydroxy-3-oxopropanoate. D-Glycerate + NAD+ <=> 2-Hydroxy-3-oxopropanoate + NADH + H+ (R01745, EC 1.1.1.60). Catalysed by 2-hydroxy-3-oxopropionate reductase: garR (LMA04_09730).
* D-Glycerate <=> 2-Hydroxy-3-oxopropanoate. D-Glycerate + NADP+ <=> 2-Hydroxy-3-oxopropanoate + NADPH + H+ (R01747, EC 1.1.1.60). Catalysed by 2-hydroxy-3-oxopropionate reductase: garR.
* D-Glycerate => 2-Phospho-D-glycerate. D-Glycerate + ATP <=> 2-Phospho-D-glycerate + ADP (R08572, EC 2.7.1.165). Catalysed by glycerate 2-kinase: garK (LMA04_09725), LMA04_16445.
* Acetate => Acetyl-CoA. ATP + Acetate + CoA <=> AMP + Diphosphate + Acetyl-CoA (R00235, EC 6.2.1.1). Catalysed by acetyl-CoA synthetase: acs (LMA04_14105).
* 4-Hydroxy-2-oxoglutarate <=> Pyruvate + Glyoxylate (R00470, EC 4.1.3.42). Catalysed by 2-dehydro-3-deoxyphosphogluconate aldolase / (4S)-4-hydroxy-2-oxoglutarate aldolase: kdgA (LMA04_00175).
* N-Formylderivatives => Formate. 10-Formyltetrahydrofolate + H2O <=> Formate + Tetrahydrofolate (R00944, EC 3.5.1.10). Catalysed by formyltetrahydrofolate deformylase: purU (LMA04_01090).

Compounds on the reference map, across all species:
Oxygen; CO2; Ammonia; Pyruvate; Acetyl-CoA; L-Glutamate; 2-Oxoglutarate; Hydrogen peroxide; Acetate; Oxaloacetate; Glycine; Succinate; Glyoxylate; Formate; L-Glutamine; L-Serine; Succinyl-CoA; Propanoyl-CoA; Glycerone phosphate; Butanoyl-CoA; (S)-Malate; Citrate; Glycolate; Hydroxypyruvate; 3-Phospho-D-glycerate; Oxalate; D-Glycerate; Glycolaldehyde; Isocitrate; Oxalyl-CoA; Acetoacetyl-CoA; cis-Aconitate; meso-Tartaric acid; 2-Phospho-D-glycerate; (S)-Methylmalonyl-CoA; Formyl-CoA; Crotonoyl-CoA; Pentanoyl-CoA; (R,R)-Tartaric acid; Dihydroxyfumarate; 2-Phosphoglycolate; 4-Hydroxy-2-oxoglutarate; 2-Hydroxy-3-oxopropanoate; D-Ribulose 1,5-bisphosphate; (R)-Methylmalonyl-CoA; Ethylene glycol; Mesaconate; 3-Ethylmalate; 3-Oxalomalate; 3-Propylmalate; Formyl phosphate; 2-Hydroxy-3-oxoadipate; 2-Hydroxy-3-oxosuccinate; trans-2,3-Epoxysuccinate; (R)-3-Hydroxybutanoyl-CoA; L-threo-3-Methylaspartate; L-Malyl-CoA; L-erythro-3-Methylmalyl-CoA; 2-Methylfumaryl-CoA; N-Formylderivatives; (2S)-Ethylmalonyl-CoA; (2S)-Methylsuccinyl-CoA; (2R)-Ethylmalonyl-CoA; D-Ribulose 1-phosphate

Modules complete in this genome:
* Glyoxylate cycle (M00012)
* Glycine cleavage system (M00621)

Related pathways:
* Glycolysis / Gluconeogenesis; Citrate cycle (TCA cycle); Pentose phosphate pathway; Ascorbate and aldarate metabolism; Fatty acid degradation; Purine metabolism; Alanine, aspartate and glutamate metabolism; Glycine, serine and threonine metabolism; Pyruvate metabolism; Carbon fixation by Calvin cycle; Vitamin B6 metabolism; Nitrogen metabolism
